Organism: Celeribacter persicus. Proteins placed by automatic annotation (unreviewed entries).

Sub-pathway: D-ribose 5-phosphate from D-ribulose 5-phosphate (non-oxidative stage)
Step 1 of 1: ribose-5-phosphate isomerase (EC 5.3.1.6). Genes: rpiA (C8N42_106151, A0A2T5HM34)
  aldehydo-D-ribose 5-phosphate = D-ribulose 5-phosphate [RHEA:14657]

Sub-pathway: D-glyceraldehyde 3-phosphate and beta-D-fructose 6-phosphate from D-ribose 5-phosphate and D-xylulose 5-phosphate (non-oxidative stage)
Step 2 of 3: transaldolase (EC 2.2.1.2). Genes: tal (C8N42_101348, A0A2T5HW24)
  D-sedoheptulose 7-phosphate + D-glyceraldehyde 3-phosphate = D-erythrose 4-phosphate + beta-D-fructose 6-phosphate [RHEA:17053]

Sub-pathway: D-ribulose 5-phosphate from D-glucose 6-phosphate (oxidative stage)
Step 1 of 3: glucose-6-phosphate dehydrogenase (NADP(+)) (EC 1.1.1.49); glucose-6-phosphate dehydrogenase [NAD(P)(+)] (EC 1.1.1.363). Genes: zwf (C8N42_10275, A0A2T5HU84)
  D-glucose 6-phosphate + NADP(+) = 6-phospho-D-glucono-1,5-lactone + NADPH + H(+) [RHEA:15841]
Step 2 of 3: 6-phosphogluconolactonase (EC 3.1.1.31). Genes: pgl (C8N42_10274, A0A2T5HUL5)
  6-phospho-D-glucono-1,5-lactone + H2O = 6-phospho-D-gluconate + H(+) [RHEA:12556]
Step 3 of 3: phosphogluconate dehydrogenase (NADP(+)-dependent, decarboxylating) (EC 1.1.1.44). Genes: C8N42_101182 (A0A2T5HVM1)
  6-phospho-D-gluconate + NADP(+) = D-ribulose 5-phosphate + CO2 + NADPH [RHEA:10116]

Pathway: pentose phosphate pathway (carbohydrate degradation) in Celeribacter persicus.
